Biotin metabolism - Neisseria zalophi
KEGG pathway nzl00780
Organism: Neisseria zalophi (Prokaryotes > Bacteria > Betaproteobacteria > Neisseria)
Derived from the reference map by orthology, which does not show that the pathway is active here.
Only part of this genome's gene assignments is listed here.
Class: Metabolism > Metabolism of cofactors and vitamins

[Pimeloyl-ACP biosynthesis, BioC-BioH pathway, malonyl-ACP => pimeloyl-ACP (module M00572, complete in this genome)]
1. Malonyl-[acyl-carrier protein] => Malonyl-[acp] methyl ester. S-Adenosyl-L-methionine + Malonyl-[acyl-carrier protein] <=> S-Adenosyl-L-homocysteine + Malonyl-[acp] methyl ester (R09543, EC 2.1.1.197). Catalysed by malonyl-CoA O-methyltransferase: bioC (D0T92_06765), D0T92_10245.
2. Malonyl-[acp] methyl ester => 3-Ketoglutaryl-[acp] methyl ester. Malonyl-[acp] methyl ester + Malonyl-[acyl-carrier protein] <=> 3-Ketoglutaryl-[acp] methyl ester + CO2 + Acyl-carrier protein (R10115, EC 2.3.1.179). Catalysed by 3-oxoacyl-[acyl-carrier-protein] synthase II: fabF (D0T92_03055).
3. 3-Ketoglutaryl-[acp] methyl ester => 3-Hydroxyglutaryl-[acp] methyl ester. 3-Ketoglutaryl-[acp] methyl ester + NADPH + H+ <=> 3-Hydroxyglutaryl-[acp] methyl ester + NADP+ (R10116, EC 1.1.1.100). Catalysed by 3-oxoacyl-[acyl-carrier protein] reductase: fabG (D0T92_07255).
4. 3-Hydroxyglutaryl-[acp] methyl ester => Enoylglutaryl-[acp] methyl ester. 3-Hydroxyglutaryl-[acp] methyl ester <=> Enoylglutaryl-[acp] methyl ester + H2O (R10117, EC 4.2.1.59). Catalysed by 3-hydroxyacyl-[acyl-carrier-protein] dehydratase: fabZ (D0T92_02035).
5. Enoylglutaryl-[acp] methyl ester => Glutaryl-[acp] methyl ester. Enoylglutaryl-[acp] methyl ester + NADPH + H+ <=> Glutaryl-[acp] methyl ester + NADP+ (R10118, EC 1.3.1.10). Catalysed by enoyl-[acyl-carrier protein] reductase I: fabI (D0T92_03645).
6. Glutaryl-[acp] methyl ester => 3-Ketopimeloyl-[acp] methyl ester. Glutaryl-[acp] methyl ester + Malonyl-[acyl-carrier protein] <=> 3-Ketopimeloyl-[acp] methyl ester + CO2 + Acyl-carrier protein (R10119, EC 2.3.1.179). Catalysed by 3-oxoacyl-[acyl-carrier-protein] synthase II: fabF.
7. 3-Ketopimeloyl-[acp] methyl ester => 3-Hydroxypimeloyl-[acp] methyl ester. 3-Ketopimeloyl-[acp] methyl ester + NADPH + H+ <=> 3-Hydroxypimeloyl-[acp] methyl ester + NADP+ (R10120, EC 1.1.1.100). Catalysed by 3-oxoacyl-[acyl-carrier protein] reductase: fabG.
8. 3-Hydroxypimeloyl-[acp] methyl ester => Enoylpimeloyl-[acp] methyl ester. 3-Hydroxypimeloyl-[acp] methyl ester <=> Enoylpimeloyl-[acp] methyl ester + H2O (R10121, EC 4.2.1.59). Catalysed by 3-hydroxyacyl-[acyl-carrier-protein] dehydratase: fabZ.
9. Enoylpimeloyl-[acp] methyl ester => Pimeloyl-[acyl-carrier protein] methyl ester. Enoylpimeloyl-[acp] methyl ester + NADPH + H+ <=> Pimeloyl-[acyl-carrier protein] methyl ester + NADP+ (R10122, EC 1.3.1.10). Catalysed by enoyl-[acyl-carrier protein] reductase I: fabI.
10. Pimeloyl-[acyl-carrier protein] methyl ester => Pimeloyl-[acyl-carrier protein]. Pimeloyl-[acyl-carrier protein] methyl ester + H2O <=> Pimeloyl-[acyl-carrier protein] + Methanol (R09725, EC 3.1.1.85). Catalysed by pimeloyl-[acyl-carrier protein] methyl ester esterase: bioH (D0T92_01745).

[Biotin biosynthesis, pimeloyl-ACP/CoA => biotin (module M00123, complete in this genome)]
1. Pimeloyl-[acyl-carrier protein] => 8-Amino-7-oxononanoate. Pimeloyl-[acyl-carrier protein] + L-Alanine <=> 8-Amino-7-oxononanoate + Acyl-carrier protein + CO2 (R10124, EC 2.3.1.47). Catalysed by 8-amino-7-oxononanoate synthase: bioF (D0T92_06770).
2. New starting compound: Pimeloyl-CoA => 8-Amino-7-oxononanoate. Pimeloyl-CoA + L-Alanine <=> 8-Amino-7-oxononanoate + CoA + CO2 (R03210, EC 2.3.1.47). Catalysed by 8-amino-7-oxononanoate synthase: bioF.
3. 8-Amino-7-oxononanoate => 7,8-Diaminononanoate. S-Adenosyl-L-methionine + 8-Amino-7-oxononanoate <=> S-Adenosyl-4-methylthio-2-oxobutanoate + 7,8-Diaminononanoate (R03231, EC 2.6.1.62). Catalysed by adenosylmethionine---8-amino-7-oxononanoate aminotransferase: D0T92_05110.
4. 7,8-Diaminononanoate => Dethiobiotin. ATP + 7,8-Diaminononanoate + CO2 <=> ADP + Orthophosphate + Dethiobiotin (R03182, EC 6.3.3.3). Catalysed by dethiobiotin synthetase: bioD (D0T92_00105).
5. Dethiobiotin => Biotin. Dethiobiotin + Sulfur donor + 2 S-Adenosyl-L-methionine + 2 e- + 2 H+ <=> Biotin + 2 L-Methionine + 2 5'-Deoxyadenosine (R01078, EC 2.8.1.6). Catalysed by biotin synthase: bioB (D0T92_01580).

[Further reactions]
  8-Amino-7-(carboxyamino)nonanoate => Dethiobiotin. 8-Amino-7-(carboxyamino)nonanoate + ATP <=> Dethiobiotin + ADP + Orthophosphate (R12934, EC 6.3.3.3). Catalysed by dethiobiotin synthetase: bioD.
  Biotin => Biotinyl-5'-AMP. ATP + Biotin <=> Diphosphate + Biotinyl-5'-AMP (R01074, EC 6.3.4.15). Catalysed by biotin---[acetyl-CoA-carboxylase] ligase / type III pantothenate kinase: D0T92_02105.
  Biotinyl-5'-AMP => Holo-[carboxylase]. Biotinyl-5'-AMP + Apo-[carboxylase] <=> AMP + Holo-[carboxylase] (R05145, EC 6.3.4.15). Catalysed by biotin---[acetyl-CoA-carboxylase] ligase / type III pantothenate kinase: D0T92_02105.

[Modules complete in this genome]
  Biotin biosynthesis, pimeloyl-ACP/CoA => biotin (M00123)
  Pimeloyl-ACP biosynthesis, BioC-BioH pathway, malonyl-ACP => pimeloyl-ACP (M00572)
